Sulfur metabolism in Xiphophorus couchianus

Class: Energy metabolism. Proteins placed by automatic annotation (unreviewed entries).

Member: sulfite oxidase (EC 1.8.3.1). Genes: SUOX (A0A3B5MXS4)
  sulfite + O2 + H2O = sulfate + H2O2 [RHEA:24600]
